Protein modification > phosphorylation > AGC protein kinase superfamily > protein kinase (AGC-VIII)
Amborella trichopoda, MapMan bin assignment (PLAZA 5.0)

Identifier: 18.4.6.5
Parent bin: Protein modification > phosphorylation > AGC protein kinase superfamily

Genes assigned to this bin (10):
- ATR0001G016
- ATR0057G077
- ATR0594G160
- ATR0605G103
- ATR0605G124
- ATR0737G009
- ATR0767G262
- ATR0820G171
- ATR0824G283
- ATR1156G036
